One subsystem of Path2Models BMID000000141841, a genome-scale metabolic model of Burkholderia thailandensis (strain E264 / ATCC 700388 / DSM 13276 / CIP 106301): 2 reactions and 7 genes.
The model assigns no subsystems; reactions are grouped by the KEGG pathway of their KEGG reaction, so a group may be only a fragment of its pathway. Arrows are two-way because the pipeline did not curate directions.

1. R05506, EC 2.3.1.-, 2.3.1.16
   CoA + 3-oxo-3-phenylpropionyl-CoA <-> acetyl-CoA(4-) + benzoyl-CoA  (intracellular)
   Genes: BTH_RS15080 [BTH_I0566] or BTH_RS28570 [BTH_I3216] or pcaF [BTH_II2126]

2. R05440, EC 1.14.12.-
   H(+) + NADH(2-) + ethylbenzene + dioxygen <-> cis-1,2-dihydro-3-ethylcatechol + NAD(+)  (intracellular)
   Genes: andAb [BTH_II0490] or andAa [BTH_II0491] or BTH_RS07630 [BTH_II1491] or BTH_RS07690 [BTH_II1503]

Genes: BTH_RS15080, BTH_RS28570, pcaF, andAb, andAa, BTH_RS07630, BTH_RS07690

Subsystem: Ethylbenzene degradation